Vesicle trafficking > endomembrane trafficking > ESCRT (Endosomal Sorting Complex Required for Transport) complexes > ESCRT-III complex > VPS32/SNF7 component
Galdieria sulphuraria, MapMan bin assignment (Mercator4 X4, Ensembl Plants 39)

Identifier: 22.6.4.3.2
Parent bin: Vesicle trafficking > endomembrane trafficking > ESCRT (Endosomal Sorting Complex Required for Transport) complexes > ESCRT-III complex

Genes assigned to this bin (1):
- Gasu_34270 (magnesium transporter CorA-like family protein (MRS2-7))
